Vesicle trafficking > post-Golgi trafficking > vesicle tethering > TRAPP-II complex-specific components > component TRS130/CLUB
Oryza sativa ssp. japonica, MapMan bin assignment (PLAZA 5.0)

Identifier: 22.3.4.6.2
Parent bin: Vesicle trafficking > post-Golgi trafficking > vesicle tethering > TRAPP-II complex-specific components

Genes assigned to this bin (1):
- LOC4352484 (trafficking protein particle complex II-specific subunit 130 homolog)
